A KEGG organism pathway
Organism: Alloalcanivorax dieselolei (Prokaryotes > Bacteria > other Gammaproteobacteria > Alloalcanivorax)
Derived from the reference map by orthology, which does not show that the pathway is active here.

Reaction sequence 1
Step 1: 1,6-Anhydro-N-acetyl-beta-muramate => N-Acetylmuramic acid 6-phosphate. ATP + 1,6-Anhydro-N-acetyl-beta-muramate + H2O <=> ADP + N-Acetylmuramic acid 6-phosphate (R12755, EC 2.7.1.170). Catalysed by anhydro-N-acetylmuramic acid kinase: anmK (B5T_03819).
Step 2: N-Acetylmuramic acid 6-phosphate => N-Acetylmuramate. N-Acetylmuramic acid 6-phosphate + H2O <=> N-Acetylmuramate + Orthophosphate (R11785, EC 3.1.3.105). Catalysed by N-acetyl-D-muramate 6-phosphate phosphatase: gph (B5T_02983).
Step 3: N-Acetylmuramate => N-Acetylmuramic acid alpha-1-phosphate. N-Acetylmuramate + ATP <=> N-Acetylmuramic acid alpha-1-phosphate + ADP (R11024, EC 2.7.1.221). Catalysed by N-acetylmuramate 1-kinase: B5T_00982.
Step 4: N-Acetylmuramic acid alpha-1-phosphate => UDP-N-acetylmuramate. N-Acetylmuramic acid alpha-1-phosphate + UTP <=> UDP-N-acetylmuramate + Diphosphate (R11025, EC 2.7.7.99). Catalysed by N-acetyl-alpha-D-muramate 1-phosphate uridylyltransferase: B5T_00983.

Reaction sequence 2
Step 1: UDP-glucose <=> UDP-alpha-D-galactose (R00291, EC 5.1.3.2). Catalysed by UDP-glucose 4-epimerase: galE (B5T_01740), B5T_04252.
Step 2: UDP-alpha-D-galactose <=> UDP-alpha-D-galactofuranose (R00505, EC 5.4.99.9). Catalysed by UDP-galactopyranose mutase: glf (B5T_01755).

Reaction sequence 3 (genes listed for only part of it)
Step 1: D-Fructose 6-phosphate => D-Glucosamine 6-phosphate. Reaction R00768. No gene is listed for this step.
Step 2: D-Glucosamine 6-phosphate <=> alpha-D-Glucosamine 1-phosphate. alpha-D-Glucosamine 1-phosphate <=> D-Glucosamine 6-phosphate (R02060, EC 5.4.2.10). Catalysed by phosphoglucosamine mutase: glmM (B5T_03863).
Step 3: alpha-D-Glucosamine 1-phosphate => N-Acetyl-alpha-D-glucosamine 1-phosphate. Reaction R05332. No gene is listed for this step.
Step 4: N-Acetyl-alpha-D-glucosamine 1-phosphate => UDP-N-acetyl-alpha-D-glucosamine. Reaction R00416. No gene is listed for this step.
Step 5: UDP-N-acetyl-alpha-D-glucosamine => UDP-N-acetyl-3-(1-carboxyvinyl)-D-glucosamine. Phosphoenolpyruvate + UDP-N-acetyl-alpha-D-glucosamine <=> UDP-N-acetyl-3-(1-carboxyvinyl)-D-glucosamine + Orthophosphate (R00660, EC 2.5.1.7). Catalysed by UDP-N-acetylglucosamine 1-carboxyvinyltransferase: murA (B5T_03568).
Step 6: UDP-N-acetyl-3-(1-carboxyvinyl)-D-glucosamine => UDP-N-acetylmuramate. UDP-N-acetylmuramate + NAD+ <=> UDP-N-acetyl-3-(1-carboxyvinyl)-D-glucosamine + NADH + H+ (R03191, EC 1.3.1.98). Catalysed by UDP-N-acetylmuramate dehydrogenase: murB (B5T_02808). Alternatively: UDP-N-acetylmuramate + NADP+ <=> UDP-N-acetyl-3-(1-carboxyvinyl)-D-glucosamine + NADPH + H+ (R03192, EC 1.3.1.98). Catalysed by UDP-N-acetylmuramate dehydrogenase: murB.

Reaction sequence 4 (genes listed for only part of it)
Step 1: alpha-D-Glucose => alpha-D-Glucose 6-phosphate. Reaction R01786 or R02189. No gene is listed for this step.
Step 2: alpha-D-Glucose 6-phosphate <=> D-Glucose 1-phosphate. D-Glucose 1-phosphate <=> alpha-D-Glucose 6-phosphate (R00959, EC 5.4.2.2). Catalysed by phosphomannomutase / phosphoglucomutase: pgm (B5T_00187), algC (B5T_01749).
Step 3: D-Glucose 1-phosphate <=> UDP-glucose. UTP + D-Glucose 1-phosphate <=> Diphosphate + UDP-glucose (R00289, EC 2.7.7.9). Catalysed by UTP--glucose-1-phosphate uridylyltransferase: galU (B5T_01746).

Further reactions
- UDP-glucose => UDP-glucuronate. UDP-glucose + H2O + 2 NAD+ <=> UDP-glucuronate + 2 NADH + 2 H+ (R00286, EC 1.1.1.22). Catalysed by UDPglucose 6-dehydrogenase: ugd2 (B5T_01747), B5T_01750.
- D-Mannose 6-phosphate <=> D-Mannose 1-phosphate (R01818, EC 5.4.2.8). Catalysed by phosphomannomutase / phosphoglucomutase: pgm, algC.
- N-Acetyl-D-glucosamine => N-Acetyl-alpha-D-glucosamine 1-phosphate. N-Acetyl-D-glucosamine + ATP <=> N-Acetyl-alpha-D-glucosamine 1-phosphate + ADP (R08968, EC 2.7.1.162, 2.7.1.-). Catalysed by N-acetylmuramate 1-kinase: B5T_00982.
- Chitobiose => N-Acetyl-D-glucosamine. Chitobiose + H2O <=> 2 N-Acetyl-D-glucosamine (R00022, EC 3.2.1.52). Catalysed by beta-N-acetylhexosaminidase: nagZ (B5T_01825).
- alpha-D-Glucose 6-phosphate <=> beta-D-Fructose 6-phosphate (R02740, EC 5.3.1.9). Catalysed by glucose-6-phosphate isomerase: pgi (B5T_01748).
- alpha-D-Glucose 6-phosphate <=> D-Fructose 6-phosphate (R13199, EC 5.3.1.9). Catalysed by glucose-6-phosphate isomerase: pgi.
- UDP-L-arabinose <=> UDP-L-arabinofuranose (R09009, EC 5.4.99.9). Catalysed by UDP-galactopyranose mutase: glf.

Compounds on the reference map, across all species
UDP-glucose; D-Glucose; UDP-N-acetyl-alpha-D-glucosamine; UDP-alpha-D-galactose; D-Fructose 6-phosphate; D-Fructose; GDP-mannose; D-Glucose 1-phosphate; CMP-N-acetylneuraminate; N-Acetyl-D-glucosamine; D-Mannose; UDP-glucuronate; D-Xylose; UDP-D-xylose; D-Glucuronate; UDP-N-acetyl-D-galactosamine; D-Arabinose; L-Arabinose; alpha-D-Glucose; N-Acetylneuraminate; D-Mannose 6-phosphate; GDP-L-fucose; D-Glucosamine; D-Galacturonate; D-Glucosamine 6-phosphate; N-Acetyl-D-glucosamine 6-phosphate; GDP-glucose; alpha-D-Galactose 1-phosphate; Chitin; ADP-glucose; CDP-glucose; UDP-D-galacturonate; D-Mannose 1-phosphate; N-Acetyl-D-mannosamine; alpha-D-Glucose 6-phosphate; Pectin; Chitosan; UDP-L-arabinose; GDP-D-mannuronate; alpha-D-Galactose; Ferricytochrome b5; Ferrocytochrome b5; L-Fucose; UDP-N-acetylmuramate; N-Acetyl-D-galactosamine; UDP-N-acetyl-D-mannosamine; CDP-4-dehydro-6-deoxy-D-glucose; GDP-4-dehydro-6-deoxy-D-mannose; UDP-apiose; Chitobiose; CDP-abequose; UDP-L-rhamnose; GDP-L-galactose; 1,4-beta-D-Xylan; Arabinan; N-Acetylmuramate; GDP-6-deoxy-D-talose; L-Fucose 1-phosphate; GDP-6-deoxy-D-mannose; N-Glycoloyl-neuraminate; CDP-3,6-dideoxy-D-glucose; CDP-3,6-dideoxy-D-mannose; CMP-N-glycoloylneuraminate; UDP-alpha-D-galactofuranose; beta-L-Arabinose 1-phosphate; 1-Phospho-alpha-D-galacturonate; UDP-4-dehydro-6-deoxy-D-glucose; N-Acetyl-D-mannosamine 6-phosphate; CDP-4-dehydro-3,6-dideoxy-D-glucose; N-Acetyl-alpha-D-glucosamine 1-phosphate; UDP-N-acetyl-2-amino-2-deoxy-D-glucuronate; UDP-2-acetamido-4-dehydro-2,6-dideoxyglucose; UDP-2-acetamido-4-amino-2,4,6-trideoxy-alpha-D-glucose; UDP-N-acetyl-3-(1-carboxyvinyl)-D-glucosamine; D-Glucuronate 1-phosphate; D-Glucosaminide; alpha-D-Glucosamine 1-phosphate; UDP-N-acetyl-D-mannosaminouronate; N-Acetylneuraminate 9-phosphate; D-Galactosamine 6-phosphate; UDP-6-sulfoquinovose; UDP-N-acetyl-D-galactosaminuronic acid; GDP-L-gulose; UDP-L-Ara4N; UDP-L-Ara4FN; UDP-L-Ara4O; Undecaprenyl phosphate alpha-L-Ara4FN; Undecaprenyl phosphate alpha-L-Ara4N; alpha-D-Arabinopyranose 1-phosphate; N-Acetylmuramic acid 6-phosphate; GDP-D-arabinopyranose; CDP-4-dehydro-3,6-dideoxy-D-glucose epimer; CDP-ascarylose; UDP-4-keto-rhamnose; N-Acetyl-alpha-D-galactosamine 1-phosphate; UDP-L-arabinofuranose; UDP-2,3-diacetamido-2,3-dideoxy-alpha-D-glucuronate; UDP-2,3-diacetamido-2,3-dideoxy-alpha-D-mannuronate; 1,6-Anhydro-N-acetyl-beta-muramate; UDP-2-acetamido-2,6-dideoxy-beta-L-arabino-hexos-4-ulose; UDP-4-amino-4,6-dideoxy-N-acetyl-beta-L-altrosamine; UDP-2,4-bis(acetamido)-2,4,6-trideoxy-beta-L-altropyranose; 2,4-Bis(acetamido)-2,4,6-trideoxy-beta-L-altropyranose; Pseudaminic acid; CMP-pseudaminic acid; UDP-N,N'-diacetylbacillosamine; UDP-2-acetamido-3-amino-2,3-dideoxy-alpha-D-glucuronate; UDP-2-acetamido-2-deoxy-alpha-D-ribo-hex-3-uluronate; N,N'-Diacetyllegionaminate; CMP-N,N'-diacetyllegionaminate; 2,4-Diacetamido-2,4,6-trideoxy-D-mannopyranose; GDP-4-amino-4,6-dideoxy-alpha-D-mannose; GDP-4-acetamido-4,6-dideoxy-alpha-D-mannose; 3-Deoxy-D-glycero-D-galacto-non-2-ulopyranosonate; N-Acetylmuramic acid alpha-1-phosphate; 3-Deoxy-D-glycero-D-galacto-non-2-ulopyranosonate 9-phosphate; CMP-3-deoxy-D-glycero-D-galacto-non-2-ulopyranosonate; alpha-D-Galactosamine 1-phosphate

Name of this pathway: Amino sugar and nucleotide sugar metabolism - Alloalcanivorax dieselolei
KEGG pathway adi00520
Class: Metabolism > Carbohydrate metabolism

Modules complete in this genome
- UDP-MurNAc biosynthesis, anhMurNAc => UDP-MurNAc (M00996)
- UDP-Galf biosynthesis, UDP-Glc => UDP-Galf (M01004)

Related pathways
- Glycolysis / Gluconeogenesis; Pentose and glucuronate interconversions; Fructose and mannose metabolism; Galactose metabolism; Ascorbate and aldarate metabolism; Starch and sucrose metabolism; Lipopolysaccharide biosynthesis; Peptidoglycan biosynthesis
